A KEGG organism pathway
Organism: Hipposideros armiger (great roundleaf bat) (Eukaryotes > Animals > Mammals > Chiroptera)
Genes are placed on KEGG's reference pathway by orthology. The organism may not use every step.

[Interactions and regulation (reference wiring, genes placed by orthology)]
- L-Glutamate activates GRIA1 group (GRIA1, GRIA2, GRIA3, GRIA4) and GRM1/GRM5.
- GRM1/GRM5 activates 109385746 [GNAQ].
- 109385746 [GNAQ] activates PLCB4 group (PLCB4, PLCB1, PLCB2, PLCB3).
- PLCB4 group activates Diacylglycerol.
- Diacylglycerol activates PRKCA/PRKCB/PRKCG.
- D-myo-Inositol 1,4,5-trisphosphate activates ITPR1/ITPR3/109372316 [ITPR2].
- Calcium cation activates PRKCA/PRKCB/PRKCG.
- 2-Arachidonoylglycerol activates CNR1.
- CNR1 activates GNAI3 group (GNAI3, GNAI2, GNAI1, GNB1, GNB2, GNB3, GNB4, GNB5, GNG2, GNG3, GNG4, GNG5, GNG7, GNG8, GNG11, GNG14, GNG13, GNGT1, GNGT2).
- GNAI3 group activates KCNJ3 group (KCNJ3, KCNJ6, KCNJ9, KCNJ5, 109378121 [KCNJ3]) and MAPK3 group (MAPK3, MAPK1, MAPK8, MAPK9, MAPK14, MAPK13, MAPK12, MAPK11, 109377948 [JNK]).
- GNAI3 group inhibits CACNA1A/CACNA1B and ADCY1 group (ADCY1, ADCY2, ADCY3, ADCY4, ADCY5, ADCY6, ADCY7, ADCY8, ADCY9).
- Anandamide activates CNR1.
- ADCY1 group activates 3',5'-Cyclic AMP.
- 3',5'-Cyclic AMP activates PRKACB/PRKACA.
- 2-Arachidonoylglycerol is linked to CNR1 (relation type not given).
- CNR1 is linked to GNAI3 group (relation type not given).
- GNAI3 group is linked to ADCY1 group (relation type not given).
- ADCY1 group is linked to 3',5'-Cyclic AMP (relation type not given).
- 3',5'-Cyclic AMP is linked to PRKACB/PRKACA (relation type not given).
- PRKACB/PRKACA inhibits ND1 group (ND1, ND2, ND3, ND4, ND4L, ND5, ND6, NDUFV1, NDUFV2, NDUFV3, NDUFA1, NDUFA2, NDUFA3, COXFA4L2, COXFA4, NDUFA7, NDUFA8, NDUFA9, NDUFA10, NDUFAB1, NDUFA11, NDUFA13, NDUFB1, NDUFB2, NDUFB3, NDUFB4, NDUFB5, NDUFB6, NDUFB7, NDUFB8, NDUFB9, NDUFB10, NDUFB11, NDUFS1, NDUFS2, NDUFS3, NDUFS6, NDUFS7, NDUFS8, NDUFC1, NDUFC2, 109396584 [NDUFV3], 109378110 [NDUFA3], 109381611 [NDUFB1], 109393732 [NDUFB2], 109378798 [NDUFS5]).
- Anandamide is linked to CNR1 (relation type not given).

[Genes]
- MGLL (109391258): monoglyceride lipase isoform X1 [K01054; EC 3.1.1.23]
- PRKCA (109380289): protein kinase C alpha type isoform X1 [K02677; EC 2.7.11.13]
- ND1 (13539878): NADH dehydrogenase subunit 1 [K03878; EC 7.1.1.2]
- ND2 (13539866): NADH dehydrogenase subunit 2 [K03879; EC 7.1.1.2]
- ND3 (13539872): NADH dehydrogenase subunit 3 [K03880; EC 7.1.1.2]
- ND4 (13539874): NADH dehydrogenase subunit 4 [K03881; EC 7.1.1.2]
- ND4L (13539873): NADH dehydrogenase subunit 4L [K03882; EC 7.1.1.2]
- ND5 (13539875): NADH dehydrogenase subunit 5 [K03883; EC 7.1.1.2]
- ND6 (13539876): NADH dehydrogenase subunit 6 [K03884; EC 7.1.1.2]
- NDUFS1 (109388333): NADH-ubiquinone oxidoreductase 75 kDa subunit, mitochondrial [K03934; EC 7.1.1.2]
- NDUFS2 (109376934): NADH dehydrogenase [ubiquinone] iron-sulfur protein 2, mitochondrial [K03935; EC 7.1.1.2]
- NDUFS3 (109390210): NADH dehydrogenase [ubiquinone] iron-sulfur protein 3, mitochondrial [K03936; EC 7.1.1.2]
- 109378798: NADH dehydrogenase (ubiquinone) Fe-S protein 5 [K03938]
- NDUFS6 (109371698): NADH dehydrogenase (ubiquinone) Fe-S protein 6 [K03939]
- NDUFS7 (109390669): NADH dehydrogenase [ubiquinone] iron-sulfur protein 7, mitochondrial [K03940; EC 7.1.1.2]
- NDUFS8 (109389274): NADH dehydrogenase [ubiquinone] iron-sulfur protein 8, mitochondrial [K03941; EC 7.1.1.2]
- NDUFV1 (109384283): NADH dehydrogenase [ubiquinone] flavoprotein 1, mitochondrial [K03942; EC 7.1.1.2]
- NDUFV2 (109386635): NADH dehydrogenase [ubiquinone] flavoprotein 2, mitochondrial [K03943; EC 7.1.1.2]
- NDUFV3 (109395199): NADH dehydrogenase (ubiquinone) flavoprotein 3 [K03944]
- 109396584: NADH dehydrogenase (ubiquinone) flavoprotein 3 [K03944]
- NDUFA1 (109396222): NADH dehydrogenase (ubiquinone) 1 alpha subcomplex subunit 1 [K03945]
- NDUFA2 (109393404): NADH dehydrogenase (ubiquinone) 1 alpha subcomplex subunit 2 [K03946]
- NDUFA3 (109372468): NADH dehydrogenase (ubiquinone) 1 alpha subcomplex subunit 3 [K03947]
- 109378110: NADH dehydrogenase (ubiquinone) 1 alpha subcomplex subunit 3 [K03947]
- COXFA4L2 (109390738): NADH dehydrogenase (ubiquinone) 1 alpha subcomplex subunit 4 [K03948]
- COXFA4 (109393192): NADH dehydrogenase (ubiquinone) 1 alpha subcomplex subunit 4 [K03948]
- NDUFA7 (109396097): NADH dehydrogenase (ubiquinone) 1 alpha subcomplex subunit 7 [K03951]
- NDUFA8 (109374966): NADH dehydrogenase (ubiquinone) 1 alpha subcomplex subunit 8 [K03952]
- NDUFA9 (109392496): NADH dehydrogenase (ubiquinone) 1 alpha subcomplex subunit 9 [K03953]
- NDUFA10 (109374865): NADH dehydrogenase (ubiquinone) 1 alpha subcomplex subunit 10 [K03954]
- NDUFAB1 (109386531): NADH dehydrogenase (ubiquinone) 1 alpha/beta subcomplex 1, acyl-carrier protein [K03955]
- NDUFA11 (109388653): NADH dehydrogenase (ubiquinone) 1 alpha subcomplex subunit 11 [K03956]
- 109381611: NADH dehydrogenase (ubiquinone) 1 beta subcomplex subunit 1 [K03957]
- NDUFB1 (109382649): NADH dehydrogenase (ubiquinone) 1 beta subcomplex subunit 1 [K03957]
- 109393732: NADH dehydrogenase (ubiquinone) 1 beta subcomplex subunit 2 [K03958]
- NDUFB2 (109395593): NADH dehydrogenase (ubiquinone) 1 beta subcomplex subunit 2 [K03958]
- NDUFB3 (109379178): NADH dehydrogenase (ubiquinone) 1 beta subcomplex subunit 3 [K03959]
- NDUFB4 (109386929): NADH dehydrogenase (ubiquinone) 1 beta subcomplex subunit 4 [K03960]
- NDUFB5 (109372678): NADH dehydrogenase (ubiquinone) 1 beta subcomplex subunit 5 [K03961]
- NDUFB6 (109371522): NADH dehydrogenase (ubiquinone) 1 beta subcomplex subunit 6 [K03962]
- NDUFB7 (109394268): NADH dehydrogenase (ubiquinone) 1 beta subcomplex subunit 7 [K03963]
- NDUFB8 (109379579): NADH dehydrogenase (ubiquinone) 1 beta subcomplex subunit 8 [K03964]
- NDUFB9 (109383220): NADH dehydrogenase (ubiquinone) 1 beta subcomplex subunit 9 [K03965]
- NDUFB10 (109385936): NADH dehydrogenase (ubiquinone) 1 beta subcomplex subunit 10 [K03966]
- NDUFC1 (109394199): NADH dehydrogenase (ubiquinone) 1 subunit C1 [K03967]
- NDUFC2 (109371238): NADH dehydrogenase (ubiquinone) 1 subunit C2 [K03968]
- CNR1 (109392967): cannabinoid receptor 1 [K04277]
- CACNA1A (109394251): voltage-dependent P/Q-type calcium channel subunit alpha-1A isoform X1 [K04344]
- PRKACB (109385440): cAMP-dependent protein kinase catalytic subunit beta isoform X1 [K04345; EC 2.7.11.11]
- PRKACA (109394225): cAMP-dependent protein kinase catalytic subunit alpha isoform X1 [K04345; EC 2.7.11.11]
- GNG14 (109394259): uncharacterized LOC105372280 homolog [K04347]
- MAPK3 (109385803): mitogen-activated protein kinase 3 isoform X1 [K04371; EC 2.7.11.24]
- MAPK1 (109394900): mitogen-activated protein kinase 1 [K04371; EC 2.7.11.24]
- 109377948: mitogen-activated protein kinase 10 [K04440; EC 2.7.11.24]
- MAPK8 (109392215): mitogen-activated protein kinase 8 isoform X1 [K04440; EC 2.7.11.24]
- MAPK9 (109392748): mitogen-activated protein kinase 9 [K04440; EC 2.7.11.24]
- MAPK14 (109395979): mitogen-activated protein kinase 14 isoform X1 [K04441; EC 2.7.11.24]
- MAPK13 (109395980): mitogen-activated protein kinase 13 isoform X1 [K04441; EC 2.7.11.24]
- MAPK12 (109396629): mitogen-activated protein kinase 12 isoform X1 [K04441; EC 2.7.11.24]
- MAPK11 (109396630): mitogen-activated protein kinase 11 isoform X1 [K04441; EC 2.7.11.24]
- GNB1 (109391171): guanine nucleotide-binding protein G(I)/G(S)/G(T) subunit beta-1 [K04536]
- GNB2 (109374903): guanine nucleotide-binding protein G(I)/G(S)/G(T) subunit beta-2 [K04537]
- GNB4 (109372679): guanine nucleotide-binding protein subunit beta-4 [K04538]
- GNB5 (109394673): guanine nucleotide-binding protein subunit beta-5 isoform X1 [K04539]
- GNG3 (109384198): guanine nucleotide-binding protein G(I)/G(S)/G(O) subunit gamma-3 [K04540]
- GNG4 (109387705): guanine nucleotide-binding protein G(I)/G(S)/G(O) subunit gamma-4 [K04541]
- GNG5 (109385438): guanine nucleotide-binding protein G(I)/G(S)/G(O) subunit gamma-5 [K04542]
- GNG7 (109390646): guanine nucleotide-binding protein G(I)/G(S)/G(O) subunit gamma-7 [K04543]
- GNG8 (109372215): guanine nucleotide-binding protein G(I)/G(S)/G(O) subunit gamma-8 [K04544]
- GNG11 (109371938): guanine nucleotide-binding protein G(I)/G(S)/G(O) subunit gamma-11 [K04546]
- GNG13 (109385811): guanine nucleotide-binding protein G(I)/G(S)/G(O) subunit gamma-13 [K04547]
- GNGT1 (109371939): guanine nucleotide-binding protein G(T) subunit gamma-T1 [K04548]
- GNGT2 (109380824): guanine nucleotide-binding protein G(I)/G(S)/G(O) subunit gamma-T2 [K04549]
- GRM1 (109380898): metabotropic glutamate receptor 1 [K04603]
- GRM5 (109375479): LOW QUALITY PROTEIN: metabotropic glutamate receptor 5 [K04604]
- GNAI3 (109375288): guanine nucleotide-binding protein G(k) subunit alpha [K04630]
- GNAI2 (109377665): guanine nucleotide-binding protein G(i) subunit alpha-2 [K04630]
- GNAI1 (109392892): guanine nucleotide-binding protein G(i) subunit alpha-1 [K04630]
- 109385746: guanine nucleotide-binding protein G(q) subunit alpha-like [K04634]
- CACNA1B (109382541): voltage-dependent N-type calcium channel subunit alpha-1B [K04849]
- CACNA1C (109388950): voltage-dependent L-type calcium channel subunit alpha-1C isoform X1 [K04850]
- CACNA1D (109395944): voltage-dependent L-type calcium channel subunit alpha-1D isoform X1 [K04851]
- CACNA1F (109374806): voltage-dependent L-type calcium channel subunit alpha-1F isoform X1 [K04853]
- CACNA1S (109380439): voltage-dependent L-type calcium channel subunit alpha-1S [K04857]
- ITPR1 (109395800): inositol 1,4,5-trisphosphate receptor type 1 [K04958]
- 109372316: inositol 1,4,5-triphosphate receptor type 2 [K04959]
- ITPR3 (109392407): inositol 1,4,5-trisphosphate receptor type 3 [K04960]
- KCNJ3 (109374136): G protein-activated inward rectifier potassium channel 1 [K04997]
- 109378121: G protein-activated inward rectifier potassium channel 1-like [K04997]
- KCNJ5 (109392068): G protein-activated inward rectifier potassium channel 4 [K04999]
- KCNJ6 (109389855): G protein-activated inward rectifier potassium channel 2 isoform X1 [K05000]
- KCNJ9 (109386497): G protein-activated inward rectifier potassium channel 3 [K05002]
- GABRA5 (109374350): gamma-aminobutyric acid receptor subunit alpha [K05175]
- 109375475: gamma-aminobutyric acid receptor subunit alpha [K05175]
- GABRA6 (109394209): gamma-aminobutyric acid receptor subunit alpha [K05175]
- GABRA3 (109394318): gamma-aminobutyric acid receptor subunit alpha [K05175]
- GABRA2 (109395050): gamma-aminobutyric acid receptor subunit alpha [K05175]
- GABRA4 (109395054): gamma-aminobutyric acid receptor subunit alpha [K05175]
- GABRB2 (109394217): gamma-aminobutyric acid receptor subunit beta [K05181]
- GABRB1 (109395052): gamma-aminobutyric acid receptor subunit beta [K05181]
- GABRB3 (109396145): gamma-aminobutyric acid receptor subunit beta [K05181]
- GABRD (109391153): gamma-aminobutyric acid receptor subunit delta [K05184]
- GABRE (109376303): gamma-aminobutyric acid receptor subunit epsilon [K05185]
- GABRG3 (109374352): gamma-aminobutyric acid receptor subunit gamma [K05186]
- GABRG2 (109375474): gamma-aminobutyric acid receptor subunit gamma [K05186]
- GABRG1 (109395049): gamma-aminobutyric acid receptor subunit gamma [K05186]
- 109377229: gamma-aminobutyric acid receptor subunit pi [K05189]
- GABRP (109379364): gamma-aminobutyric acid receptor subunit pi [K05189]
- GABRR3 (109373950): gamma-aminobutyric acid receptor subunit rho [K05190]
- 109389451: gamma-aminobutyric acid receptor subunit rho [K05190]
- GABRR1 (109389469): gamma-aminobutyric acid receptor subunit rho [K05190]
- GABRQ (109394322): gamma-aminobutyric acid receptor subunit theta [K05192]
- GRIA1 (109390802): glutamate receptor 1 isoform X1 [K05197]
- GRIA2 (109372942): glutamate receptor 2 isoform X1 [K05198]
- GRIA3 (109390887): glutamate receptor 3 isoform X1 [K05199]
- GRIA4 (109396577): glutamate receptor 4 isoform X1 [K05200]
- PLCB4 (109378976): 1-phosphatidylinositol 4,5-bisphosphate phosphodiesterase beta-4 [K05858; EC 3.1.4.11]
- PLCB1 (109378977): 1-phosphatidylinositol 4,5-bisphosphate phosphodiesterase beta-1 [K05858; EC 3.1.4.11]
- PLCB2 (109383976): LOW QUALITY PROTEIN: 1-phosphatidylinositol 4,5-bisphosphate phosphodiesterase beta-2 [K05858; EC 3.1.4.11]
- PLCB3 (109384329): 1-phosphatidylinositol 4,5-bisphosphate phosphodiesterase beta-3 isoform X1 [K05858; EC 3.1.4.11]
- GNB3 (109373669): guanine nucleotide-binding protein G(I)/G(S)/G(T) subunit beta-3 [K07825]
- GNG2 (109384336): guanine nucleotide-binding protein G(I)/G(S)/G(O) subunit gamma-2 [K07826]
- ADCY1 (109373011): adenylate cyclase type 1 [K08041; EC 4.6.1.1]
- ADCY2 (109375976): adenylate cyclase type 2 [K08042; EC 4.6.1.1]
- ADCY3 (109385186): adenylate cyclase type 3 isoform X1 [K08043; EC 4.6.1.1]
- ADCY4 (109393593): adenylate cyclase type 4 [K08044; EC 4.6.1.1]
- ADCY5 (109387200): adenylate cyclase type 5 [K08045; EC 4.6.1.1]
- ADCY6 (109393238): adenylate cyclase type 6 isoform X1 [K08046; EC 4.6.1.1]
- ADCY7 (109383261): adenylate cyclase type 7 isoform X1 [K08047; EC 4.6.1.1]
- ADCY8 (109372359): adenylate cyclase type 8 [K08048; EC 4.6.1.1]
- ADCY9 (109392133): adenylate cyclase type 9 [K08049; EC 4.6.1.1]
- NDUFB11 (109386471): NADH dehydrogenase (ubiquinone) 1 beta subcomplex subunit 11 [K11351]
- NDUFA13 (109382503): NADH dehydrogenase (ubiquinone) 1 alpha subcomplex subunit 13 [K11353]
- PTGS2 (109379092): prostaglandin G/H synthase 2 [K11987; EC 1.14.99.1]
- SLC17A6 (109377016): vesicular glutamate transporter 2 [K12302]
- SLC17A8 (109382331): vesicular glutamate transporter 3 [K12302]
- SLC17A7 (109391121): vesicular glutamate transporter 1 isoform X1 [K12302]
- DAGLB (109380189): sn1-specific diacylglycerol lipase beta isoform X1 [K13806; EC 3.1.1.116]
- DAGLA (109390046): sn1-specific diacylglycerol lipase alpha isoform X1 [K13806; EC 3.1.1.116]
- NAPEPLD (109389513): N-acyl-phosphatidylethanolamine-hydrolyzing phospholipase D isoform X1 [K13985; EC 3.1.4.54]
- SLC32A1 (109372140): solute carrier family 32 (vesicular inhibitory amino acid transporter) [K15015]
- 109387559: regulating synaptic membrane exocytosis protein 1 isoform X1 [K15291]
- FAAH (109373802): fatty-acid amide hydrolase 1 [K15528; EC 3.5.1.99]
- PRKCB (109386578): protein kinase C beta type isoform X1 [K19662; EC 2.7.11.13]
- PRKCG (109372505): protein kinase C gamma type [K19663; EC 2.7.11.13]

Name of this pathway: Retrograde endocannabinoid signaling - Hipposideros armiger (great roundleaf bat)
KEGG pathway hai04723
Class: Organismal Systems > Nervous system
